Organism: Bifidobacterium gallicum DSM 20093 = LMG 11596. Proteins placed by automatic annotation (unreviewed entries).

Sub-pathway: D-ribose 5-phosphate from beta-D-ribopyranose
Step 2 of 2: ribokinase (EC 2.7.1.15). Genes: rbsK (BGLCM_0569, A0A087AJN8)
  D-ribose + ATP = D-ribose 5-phosphate + ADP + H(+) [RHEA:13697]

Pathway: D-ribose degradation (carbohydrate metabolism) in Bifidobacterium gallicum DSM 20093 = LMG 11596.
